Dioxin degradation - Neobacillus mesonae
KEGG pathway nmk00621
Organism: Neobacillus mesonae (Prokaryotes > Bacteria > Bacilli > Neobacillus)
Genes are placed on KEGG's reference pathway by orthology. The organism may not use every step.
Class: Metabolism > Xenobiotics biodegradation and metabolism

Dioxins and dioxin-like compounds, including PCDDs, PCDFs and PCBs, are persistent organic pollutants (POPs) that are resistant to environmental degradation. However, POPs can be degraded by certain microorganisms with acquisition of a novel set of enzymes, such as biphenyl degradation by Paraburkholderia xenovorans LB400 involving four novel enzymes encoded in operon-like structures. DDT, another POP, and carbazol are also known to be degraded in similar pathways.

Reactions:
- 4-Hydroxy-2-oxopentanoate => Pyruvate + Acetaldehyde. Acetaldehyde + Pyruvate <=> 4-Hydroxy-2-oxopentanoate (R00750, EC 4.1.3.39). Catalysed by 4-hydroxy 2-oxovalerate aldolase: CHR53_25220.
- 2-Hydroxymuconate <=> gamma-Oxalocrotonate (R03966, EC 5.3.2.6). Catalysed by 4-oxalocrotonate tautomerase: CHR53_27280.
